Predicted complex CPA2-GAS6
Organism: Homo sapiens
Complex Portal accession: CPX-19204

Components:
1. CPA2 (Carboxypeptidase A2, UniProt P48052)
2. GAS6 (Growth arrest-specific protein 6, UniProt Q14393)

hu.MAP: huMAP3_00304.1
Evidence: machine learning method evidence used in automatic assertion (ECO:0008004)